DTTP biosynthesis in Flavobacterium humi

Class: Pyrimidine metabolism. Proteins placed by automatic annotation (unreviewed entries).

Member: thymidylate synthase (EC 2.1.1.45). Genes: thyA (E4635_12195, A0A4Z0L556)
  dUMP + (6R)-5,10-methylene-5,6,7,8-tetrahydrofolate = 7,8-dihydrofolate + dTMP [RHEA:12104]
